Organism: Carica papaya
Source: MapMan bin assignment (PLAZA 5.0)

Protein (2):
Cpa.g.sc13.67, Cpa.g.sc48.128

Protein (2):
Cpa.g.sc30.130, Cpa.g.sc52.95

MapMan bin: Cell cycle organisation > organellar DNA replication > single-stranded DNA (ssDNA) maintenance
Identifier: 13.5.5
Parent bin: Cell cycle organisation > organellar DNA replication
Child terms with annotated genes: Cell cycle organisation > organellar DNA replication > single-stranded DNA (ssDNA) maintenance > ssDNA-binding protein (SSB) (2); Cell cycle organisation > organellar DNA replication > single-stranded DNA (ssDNA) maintenance > ssDNA-binding protein (OSB) (2)
